Riboflavin/FAD biosynthesis in Bulleidia zg-1006

Genome GCF_016812035.1 (Erysipelotrichia); 1 of 12 orthologous groups present.

- RibF1, FAD synthase (COG0196; EC 2.7.7.2): JOS54_RS03175 (WP_203245625.1, 305 aa)
Not found in this genome: ribA (COG0807), gch3 (COG2429), ArfB (COG1402), RibD1 (COG0117), RibD2 (COG1985), RibB (COG0108), RibE (COG0054), RibC (COG0307), RibCA (COG1731), RifK (COG1339), RibL (COG0615)
